RNA degradation - Nitrospirillum viridazoti
KEGG pathway nao03018
Organism: Nitrospirillum viridazoti (Prokaryotes > Bacteria > Alphaproteobacteria > Nitrospirillum)
Projected from a reference pathway through KEGG orthologs, so not all of it need apply to this organism.
Class: Genetic Information Processing > Folding, sorting and degradation

[Genes]
Y958_11180: RNA pyrophosphohydrolase [K08311; EC 3.6.1.-]
Y958_16695: ribonuclease E/G [K08300; EC 3.1.26.12]
Y958_07925: phosphopyruvate hydratase [K01689; EC 4.2.1.11]
pnp (Y958_13525): polyribonucleotide nucleotidyltransferase [K00962; EC 2.7.7.8]
rnr (Y958_19500): ribonuclease R [K12573; EC 3.1.13.1]
recQ (Y958_01275): DNA helicase RecQ [K03654; EC 5.6.2.4]
rho (Y958_00175): transcription termination factor Rho [K03628]
Y958_20215: MBL fold hydrolase [K12574; EC 3.1.-.-]
Y958_00570: molecular chaperone DnaK [K04043]
groL (Y958_07770): chaperonin GroEL [K04077; EC 5.6.1.7]
groL (Y958_12730): molecular chaperone GroEL [K04077; EC 5.6.1.7]
groL (Y958_26825): molecular chaperone GroEL [K04077; EC 5.6.1.7]
groL (Y958_30285): chaperonin GroEL [K04077; EC 5.6.1.7]
Y958_07785: RNA-binding protein Hfq [K03666]
Y958_16935: RNA degradosome polyphosphate kinase [K00937; EC 2.7.4.1]
ppk2 (Y958_18660): polyphosphate kinase 2 [K22468; EC 2.7.4.34]
ppk2 (Y958_21320): polyphosphate kinase 2 [K22468; EC 2.7.4.34]
Y958_10285: poly(A) polymerase [K00970; EC 2.7.7.19]
